ADP-L-glycero-beta-D-manno-heptose biosynthesis in Vibrio halioticoli NBRC 102217

Class: Nucleotide-sugar biosynthesis. Proteins placed by automatic annotation (unreviewed entries).

Sub-pathway: ADP-L-glycero-beta-D-manno-heptose from D-glycero-beta-D-manno-heptose 7-phosphate
Step 3 of 4: D-glycero-beta-D-manno-heptose 1-phosphate adenylyltransferase (EC 2.7.7.70); D-glycero-beta-D-manno-heptose-7-phosphate kinase (EC 2.7.1.167). Genes: hldE (VHA01S_027_00220, V5FIY3)
  D-glycero-beta-D-manno-heptose 1-phosphate + ATP + H(+) = ADP-D-glycero-beta-D-manno-heptose + diphosphate [RHEA:27465]
  D-glycero-beta-D-manno-heptose 7-phosphate + ATP = D-glycero-beta-D-manno-heptose 1,7-bisphosphate + ADP + H(+) [RHEA:27473]
Step 4 of 4: ADP-glyceromanno-heptose 6-epimerase (EC 5.1.3.20). Genes: hldD (VHA01S_003_00530, V5FG02)
  ADP-D-glycero-beta-D-manno-heptose = ADP-L-glycero-beta-D-manno-heptose [RHEA:17577]
